PpGpp biosynthesis in Pseudomonas kairouanensis

Class: Purine metabolism. Proteins placed by automatic annotation (unreviewed entries).

Sub-pathway: ppGpp from GDP
Step 1 of 1: guanosine-3',5'-bis(diphosphate) 3'-diphosphatase (EC 3.1.7.2). Genes: DYL59_11645 (A0A4Z0AT54)
  guanosine 3',5'-bis(diphosphate) + H2O = GDP + diphosphate + H(+) [RHEA:14253]
